# Cell cycle organisation > DNA replication > initiation > MCM8-9 auxiliary complex > component MCM9

Organism: Oryza brachyantha
Source: MapMan bin assignment (PLAZA 5.0)

Genes assigned to this bin (1):
- LOC102718278 (probable DNA helicase MCM9)

Identifier: 13.2.2.2.2
Parent bin: Cell cycle organisation > DNA replication > initiation > MCM8-9 auxiliary complex
